Organism: Cryobacterium psychrotolerans. Proteins placed by automatic annotation (unreviewed entries).

Sub-pathway: FAD from FMN
Step 1 of 1: FAD synthase (EC 2.7.7.2); riboflavin kinase (EC 2.7.1.26). Genes: SAMN05216282_102256 (A0A1G8YQZ2)
  FMN + ATP + H(+) = FAD + diphosphate [RHEA:17237]
  riboflavin + ATP = FMN + ADP + H(+) [RHEA:14357]

Pathway: FAD biosynthesis (cofactor biosynthesis) in Cryobacterium psychrotolerans.
